Fatty acid biosynthesis in unclassified Agathobaculum (metagenomic species pangenome msp_0650)
Subsystem of Gut microbiome atlas model msp_0650, a genome-scale metabolic model of unclassified Agathobaculum (metagenomic species pangenome msp_0650). It holds 44 reactions.
The model file names no subsystems; reactions are grouped by the subsystem or pathway that their identifiers have in BiGG, VMH, KEGG or MetaCyc, so a group may be only a fragment of its pathway.

reaction | equation | compartment | EC | gene rule | PMID
Acetyl-CoA:carbon-dioxide ligase (ADP-forming) | ATP + Acetyl-CoA + H2CO3 ⇌ ADP + Phosphate + H+ + Malonyl-CoA | cytosol | 6.4.1.2 | - | -
malonyl-ACP:[acyl-carrier-protein] transferase | Malonyl-CoA + ACP ⇌ CoA + Malonyl-acyl-carrierprotein- | cytosol | 2.3.1.0, 2.3.1.39, 2.3.1.85, 2.3.1.86 | - | -
Octanoyl-[acyl-carrier protein]:malonyl-[acyl-carrier-protein] | H+ + Octanoyl-ACP + Malonyl-acyl-carrierprotein- → CO2 + 3-oxodecanoyl-acp + ACP | cytosol | 2.3.1.41, 2.3.1.85, 2.3.1.86, 2.3.1.179, 2.3.1.180 | - | -
(3R)-3-Hydroxydecanoyl-[acyl-carrier-protein]:NADP+ oxidoreductase | NADPH + H+ + 3-oxodecanoyl-acp → NADP + (R)-3-Hydroxydecanoyl-[acyl-carrier protein] | cytosol | 1.1.1.100, 2.3.1.85, 2.3.1.86 | - | -
(3R)-3-Hydroxybutanoyl-[acyl-carrier-protein] hydro-lyase | (R)-3-Hydroxydecanoyl-[acyl-carrier protein] ⇌ H2O + (2E)-Decenoyl-[acp] | cytosol | 2.3.1.85, 2.3.1.86, 4.2.1.58, 4.2.1.60, 4.2.1.61 | - | -
Decanoyl-[acyl-carrier protein]:malonyl-CoA | NADH + H+ + (2E)-Decenoyl-[acp] → NAD + Decanoyl-ACP | cytosol | 1.3.1.9, 2.3.1.86 | - | -
Decanoyl-[acyl-carrier protein]:malonyl-[acyl-carrier-protein] | H+ + Decanoyl-ACP + Malonyl-acyl-carrierprotein- → CO2 + 3-oxododecanoyl-acp + ACP | cytosol | 2.3.1.41, 2.3.1.85, 2.3.1.86, 2.3.1.179, 2.3.1.180 | - | -
(3R)-3-Hydroxydodecanoyl-[acyl-carrier-protein]:NADP+ oxidoreductase | NADPH + H+ + 3-oxododecanoyl-acp → NADP + D-3-Hydroxydodecanoyl-[acp] | cytosol | 1.1.1.100, 2.3.1.85, 2.3.1.86 | - | -
(3R)-3-Hydroxybutanoyl-[acyl-carrier-protein] hydro-lyase | D-3-Hydroxydodecanoyl-[acp] ⇌ H2O + (2E)-Dodecenoyl-[acp] | cytosol | 2.3.1.85, 2.3.1.86, 4.2.1.58, 4.2.1.60, 4.2.1.61 | - | -
Dodecanoyl-[acyl-carrier protein]:malonyl-CoA | NADH + H+ + (2E)-Dodecenoyl-[acp] → NAD + Dodecanoyl-ACP | cytosol | 1.3.1.9, 2.3.1.86 | - | -
dodecanoyl-[acyl-carrier-protein]:malonyl-[acyl-carrier-protein] | H+ + Dodecanoyl-ACP + Malonyl-acyl-carrierprotein- → CO2 + 3-oxotetradecanoyl-acp + ACP | cytosol | 2.3.1.41, 2.3.1.85, 2.3.1.86, 2.3.1.179, 2.3.1.180 | - | -
(3R)-3-Hydroxytetradecanoyl-[acyl-carrier-protein]:NADP+ | NADPH + H+ + 3-oxotetradecanoyl-acp → NADP + HMA | cytosol | 1.1.1.100, 2.3.1.85, 2.3.1.86 | - | -
(3R)-3-Hydroxypalmitoyl-[acyl-carrier-protein] hydro-lyase | HMA ⇌ H2O + (2E)-Tetradecenoyl-[acp] | cytosol | 2.3.1.85, 2.3.1.86, 4.2.1.61 | - | -
Tetradecanoyl-[acyl-carrier protein]:malonyl-CoA | NADH + H+ + (2E)-Tetradecenoyl-[acp] → NAD + Myristoyl-ACP | cytosol | 1.3.1.9, 2.3.1.86 | - | -
Tetradecanoyl-[acyl-carrier protein]:malonyl-[acyl-carrier-protein] | H+ + Myristoyl-ACP + Malonyl-acyl-carrierprotein- → CO2 + 3-oxohexadecanoyl-acp + ACP | cytosol | 2.3.1.41, 2.3.1.85, 2.3.1.86, 2.3.1.179, 2.3.1.180 | - | -
(3R)-3-Hydroxypalmitoyl-[acyl-carrier-protein]:NADP+ oxidoreductase | NADPH + H+ + 3-oxohexadecanoyl-acp → NADP + R-3-hydroxypalmitoyl-acyl-carrierprotein- | cytosol | 1.1.1.100, 2.3.1.85, 2.3.1.86 | - | -
(3R)-3-Hydroxypalmitoyl-[acyl-carrier-protein] hydro-lyase | R-3-hydroxypalmitoyl-acyl-carrierprotein- ⇌ H2O + (2E)-Hexadecenoyl-[acp] | cytosol | 2.3.1.85, 2.3.1.86, 4.2.1.61 | - | -
Hexadecanoyl-[acyl-carrier protein]:malonyl-CoA | NADH + H+ + (2E)-Hexadecenoyl-[acp] → NAD + hexadecanoyl-acp | cytosol | 1.3.1.9, 2.3.1.86 | - | -
Hexadecanoyl-[acyl-carrier protein:malonyl-CoA | NADPH + H+ + (2E)-Hexadecenoyl-[acp] → NADP + hexadecanoyl-acp | cytosol | 1.3.1.10, 2.3.1.85 | - | -
Tetradecanoyl-[acyl-carrier protein]:malonyl-CoA | NADPH + H+ + (2E)-Tetradecenoyl-[acp] → NADP + Myristoyl-ACP | cytosol | 1.3.1.10, 2.3.1.85 | - | -
Dodecanoyl-[acyl-carrier-protein] hydrolase | H2O + Dodecanoyl-ACP → H+ + ddca + ACP | cytosol | 3.1.2.21, 3.1.2.14 | - | -
Dodecanoyl-[acyl-carrier protein]: malonyl-CoA | NADPH + H+ + (2E)-Dodecenoyl-[acp] → NADP + Dodecanoyl-ACP | cytosol | 1.3.1.10, 2.3.1.85 | - | -
fatty-acyl-ACP hydrolase | H2O + Decanoyl-ACP → H+ + Decanoate + ACP | cytosol | 3.1.2.14, 3.1.2.- | - | -
Decanoyl-[acyl-carrier protein]:malonyl-CoA | NADPH + H+ + (2E)-Decenoyl-[acp] → NADP + Decanoyl-ACP | cytosol | 1.3.1.10, 2.3.1.85 | - | -
butyryl-[acyl-carrier protein]:malonyl-[acyl-carrier-protein] | H+ + Butyryl-ACP + Malonyl-acyl-carrierprotein- → CO2 + 3-Oxohexanoyl-[acp] + ACP | cytosol | 2.3.1.41, 2.3.1.85, 2.3.1.86, 2.3.1.179, 2.3.1.180 | - | -
(3R)-3-Hydroxyhexanoyl-[acyl-carrier-protein]:NADP+ oxidoreductase | NADPH + H+ + 3-Oxohexanoyl-[acp] → NADP + D-3-Hydroxyhexanoyl-[acp] | cytosol | 1.1.1.100, 2.3.1.85, 2.3.1.86 | - | -
(3R)-3-Hydroxybutanoyl-[acyl-carrier-protein] hydro-lyase | D-3-Hydroxyhexanoyl-[acp] ⇌ H2O + (2E)-Hexenoyl-[acp] | cytosol | 2.3.1.85, 2.3.1.86, 4.2.1.58 | - | -
Hexanoyl-[acyl-carrier protein]:malonyl-CoA | NADH + H+ + (2E)-Hexenoyl-[acp] → NAD + Hexanoyl-ACP | cytosol | 1.3.1.9, 2.3.1.86 | - | -
hexanoyl-[acyl-carrier protein]:malonyl-[acyl-carrier-protein] | H+ + Hexanoyl-ACP + Malonyl-acyl-carrierprotein- → CO2 + 3-oxooctanoyl-acp + ACP | cytosol | 2.3.1.41, 2.3.1.85, 2.3.1.86, 2.3.1.179, 2.3.1.180 | - | -
(3R)-3-Hydroxyoctanoyl-[acyl-carrier-protein]:NADP+ oxidoreductase | NADPH + H+ + 3-oxooctanoyl-acp → NADP + (R)-3-Hydroxyoctanoyl-[acyl-carrier protein] | cytosol | 1.1.1.100, 2.3.1.85, 2.3.1.86 | - | -
(3R)-3-Hydroxybutanoyl-[acyl-carrier-protein] hydro-lyase | (R)-3-Hydroxyoctanoyl-[acyl-carrier protein] ⇌ H2O + (2E)-Octenoyl-[acp] | cytosol | 2.3.1.85, 2.3.1.86, 4.2.1.58, 4.2.1.59, 4.2.1.61 | - | -
Octanoyl-[acyl-carrier protein]:malonyl-CoA | NADH + H+ + (2E)-Octenoyl-[acp] → NAD + Octanoyl-ACP | cytosol | 1.3.1.9, 2.3.1.86 | - | -
fatty-acyl-ACP hydrolase | H2O + Octanoyl-ACP → H+ + octanoate + ACP | cytosol | 3.1.2.14, 3.1.2.- | - | -
Octanoyl-[acyl-carrier protein]:malonyl-CoA | NADPH + H+ + (2E)-Octenoyl-[acp] → NADP + Octanoyl-ACP | cytosol | 1.3.1.10, 2.3.1.85 | - | -
Hexanoyl-[acyl-carrier protein]:oxoacyl- and enoyl-reducing and | NADPH + H+ + (2E)-Hexenoyl-[acp] → NADP + Hexanoyl-ACP | cytosol | 1.3.1.10, 2.3.1.85 | - | -
Acyl-[acyl-carrier-protein]:malonyl-[acyl-carrier-protein] | H+ + Malonyl-acyl-carrierprotein- + Acetyl-ACP → CO2 + Acetoacetyl-ACP + ACP | cytosol | 2.3.1.41, 2.3.1.85, 2.3.1.86, 2.3.1.179, 2.3.1.180 | - | -
(3R)-3-Hydroxybutanoyl-[acyl-carrier protein]:NADP+ oxidoreductase | NADP + (R)-3-Hydroxybutanoyl-[acyl-carrier protein] ⇌ NADPH + H+ + Acetoacetyl-ACP | cytosol | 1.1.1.100, 2.3.1.85, 2.3.1.86 | - | -
Palmitate:CoA ligase (AMP-forming) | ATP + CoA + H+ + Palmitate → PPi + AMP + Palmitoyl-CoA | cytosol | 6.2.1.3 | - | -
(3R)-3-Hydroxybutanoyl-[acyl-carrier-protein] hydro-lyase | (R)-3-Hydroxybutanoyl-[acyl-carrier protein] ⇌ H2O + But-2-enoyl-[acyl-carrier protein] | cytosol | 4.2.1.58 | - | -
Butyryl-[acyl-carrier protein]:malonyl-CoA | NADH + H+ + But-2-enoyl-[acyl-carrier protein] → NAD + Butyryl-ACP | cytosol | 1.3.1.9, 2.3.1.86 | - | -
Butyryl-[acyl-carrier protein]:malonyl-CoA | NADPH + H+ + But-2-enoyl-[acyl-carrier protein] → NADP + Butyryl-ACP | cytosol | 1.3.1.10 | - | -
3oxoacyl-acp reductase (c18:0) | NADPH + H+ + 3-Oxostearoyl-[acp] → NADP + 3-Hydroxystearoyl-[acp] | cytosol | 1.1.1.100 | - | -
3hydroxyacyl-acp dehydratase (c18:0) | H2O + (2E)-Octadecenoyl-[acp] → 3-Hydroxystearoyl-[acp] | cytosol | 4.2.1.- | - | -
rxn07579 | NADH + H+ + (2E)-Octadecenoyl-[acp] → NAD + Stearoyl-[acyl-carrier protein] | cytosol | 1.3.1.- | - | -